Taurine and hypotaurine metabolism - Kroppenstedtia pulmonis
KEGG pathway kpul00430
Organism: Kroppenstedtia pulmonis (Prokaryotes > Bacteria > Bacilli > Kroppenstedtia)
Genes are placed on KEGG's reference pathway by orthology. The organism may not use every step.
Only part of this genome's gene assignments is listed here.
Class: Metabolism > Metabolism of other amino acids

Reactions:
- L-Glutamate => 2-Oxoglutarate. L-Glutamate + NAD+ + H2O <=> 2-Oxoglutarate + Ammonia + NADH + H+ (R00243, EC 1.4.1.2). Catalysed by glutamate dehydrogenase: GXN76_11485.
- L-Alanine <=> Pyruvate. L-Alanine + NAD+ + H2O <=> Pyruvate + Ammonia + NADH + H+ (R00396, EC 1.4.1.1). Catalysed by alanine dehydrogenase: ald (GXN76_07075).
